A KEGG organism pathway
Organism: Fulvivirga maritima (Prokaryotes > Bacteria > Bacteroidota > Fulvivirga)
Genes are placed on KEGG's reference pathway by orthology. The organism may not use every step.

Reactions:
  Succinate + Quinone => Fumarate + Hydroquinone. Quinone + Succinate <=> Hydroquinone + Fumarate (R02164, EC 1.3.5.1). Catalysed by succinate dehydrogenase flavoprotein subunit: LVD15_00540.
  Ubiquinone + NADH + H+ => Ubiquinol + NAD+. Ubiquinone + NADH + H+ + 4 H+ <=> Ubiquinol + NAD+ + 4 H+ (R11945, EC 7.1.1.2). Catalysed by NADH-quinone oxidoreductase subunit A: LVD15_11075; NADH-quinone oxidoreductase subunit B: nuoB (LVD15_11080); NADH-quinone oxidoreductase subunit C: LVD15_11085; NADH-quinone oxidoreductase subunit D: LVD15_11090; NADH-quinone oxidoreductase subunit H: LVD15_24955; NADH-quinone oxidoreductase subunit I: LVD15_24945; NADH-quinone oxidoreductase subunit J: LVD15_24940; NADH-quinone oxidoreductase subunit K: nuoK (LVD15_24935); NADH-quinone oxidoreductase subunit L: nuoL (LVD15_24930); NADH-quinone oxidoreductase subunit M: LVD15_24925; NADH-quinone oxidoreductase subunit N: LVD15_24920.

Other genes on the map:
  LVD15_08645: NAD(P)/FAD-dependent oxidoreductase [K03885; EC 1.6.5.9]
  LVD15_17055: NAD(P)/FAD-dependent oxidoreductase [K03885; EC 1.6.5.9]
  cyoE (LVD15_15905): heme o synthase [K02257; EC 2.5.1.141]
  LVD15_15910: cytochrome c oxidase subunit 3 [K02276; EC 7.1.1.9]
  LVD15_15915: cytochrome c oxidase subunit 3 [K02276; EC 7.1.1.9]
  LVD15_15895: cbb3-type cytochrome c oxidase subunit I [K02274; EC 7.1.1.9]
  LVD15_15890: cytochrome c oxidase subunit II [K02275; EC 7.1.1.9]
  LVD15_15900: COX15/CtaA family protein [K02259; EC 1.17.99.9]
  ccoN (LVD15_20080): cytochrome-c oxidase, cbb3-type subunit I [K15862; EC 7.1.1.9]
  LVD15_20085: cytochrome C oxidase Cbb3 [K00407]
  LVD15_20090: c-type cytochrome [K00406]
  LVD15_00910: cytochrome ubiquinol oxidase subunit I [K00425; EC 7.1.1.7]
  cydB (LVD15_00905): cytochrome d ubiquinol oxidase subunit II [K00426; EC 7.1.1.7]
  atpA (LVD15_08770): F0F1 ATP synthase subunit alpha [K02111; EC 7.1.2.2, 7.2.2.1]
  atpD (LVD15_09760): F0F1 ATP synthase subunit beta [K02112; EC 7.1.2.2, 7.2.2.1]
  atpG (LVD15_08775): ATP synthase F1 subunit gamma [K02115]
  atpH (LVD15_08765): ATP synthase F1 subunit delta [K02113]
  atpC (LVD15_09755): ATP synthase F1 subunit epsilon [K02114]
  atpB (LVD15_08750): F0F1 ATP synthase subunit A [K02108]
  LVD15_08760: F0F1 ATP synthase subunit B [K02109]
  atpE (LVD15_08755): ATP synthase F0 subunit C [K02110]
  LVD15_08320: inorganic diphosphatase [K01507; EC 3.6.1.1]
  LVD15_17100: inorganic pyrophosphatase [K01507; EC 3.6.1.1]
  ppk1 (LVD15_05375): polyphosphate kinase 1 [K00937; EC 2.7.4.1]
  ppk1 (LVD15_16420): polyphosphate kinase 1 [K00937; EC 2.7.4.1]

The pathway described above: Oxidative phosphorylation - Fulvivirga maritima
KEGG pathway fmm00190
Class: Metabolism > Energy metabolism

Modules complete in this genome:
  Cytochrome c oxidase, cbb3-type (M00156)
  Cytochrome c oxidase, prokaryotes (M00155)
  F-type ATPase, prokaryotes and chloroplasts (M00157)
